A KEGG organism pathway
Organism: Methylobacterium indicum (Prokaryotes > Bacteria > Alphaproteobacteria > Methylobacterium)
The steps and any description are KEGG's general ones. This genome's genes are matched to them by orthology.

Reaction sequence 1:
(1) Cob(II)yrinate a,c diamide => Adenosyl cobyrinate a,c diamide. 2 ATP + 2 Cob(II)yrinate a,c diamide + [Reduced NADPH---hemoprotein reductase] <=> 2 Triphosphate + 2 Adenosyl cobyrinate a,c diamide + [Oxidized NADPH---hemoprotein reductase] (R12184, EC 2.5.1.17). Catalysed by cob(I)alamin adenosyltransferase: mvi_10590; cob(I)alamin adenosyltransferase: cobO (mvi_30620).
(2) Adenosyl cobyrinate a,c diamide => Adenosyl cobyrinate hexaamide. Adenosyl cobyrinate a,c diamide + 4 L-Glutamine + 4 ATP + 4 H2O <=> Adenosyl cobyrinate hexaamide + 4 L-Glutamate + 4 Orthophosphate + 4 ADP (R05225, EC 6.3.5.10). Catalysed by adenosylcobyric acid synthase: cobQ (mvi_34470).
(3) Adenosyl cobyrinate hexaamide => Adenosyl cobinamide. ATP + Adenosyl cobyrinate hexaamide + (R)-1-Aminopropan-2-ol <=> ADP + Orthophosphate + Adenosyl cobinamide (R07302, EC 6.3.1.10). Catalysed by cobalamin biosynthesis protein CobC: mvi_37040; adenosylcobinamide-phosphate synthase: cobD (mvi_37030).
(4) Adenosyl cobinamide => Adenosyl cobinamide phosphate. Adenosyl cobinamide + ATP <=> Adenosyl cobinamide phosphate + ADP (R05221, EC 2.7.1.156). Catalysed by adenosylcobinamide kinase / adenosylcobinamide-phosphate guanylyltransferase: mvi_30630. Alternatively: Adenosyl cobinamide + GTP <=> Adenosyl cobinamide phosphate + GDP (R06558, EC 2.7.1.156). Catalysed by adenosylcobinamide kinase / adenosylcobinamide-phosphate guanylyltransferase: mvi_30630.
  Alternative to steps 3-4: Adenosyl cobyrinate hexaamide => Adenosyl cobinamide phosphate. Adenosyl cobyrinate hexaamide + D-1-Aminopropan-2-ol O-phosphate + ATP <=> Adenosyl cobinamide phosphate + ADP + Orthophosphate (R06529, EC 6.3.1.10). Catalysed by cobalamin biosynthesis protein CobC: mvi_37040; adenosylcobinamide-phosphate synthase: cobD.
(5) Adenosyl cobinamide phosphate => Adenosine-GDP-cobinamide. Adenosyl cobinamide phosphate + GTP <=> Adenosine-GDP-cobinamide + Diphosphate (R05222, EC 2.7.7.62). Catalysed by adenosylcobinamide kinase / adenosylcobinamide-phosphate guanylyltransferase: mvi_30630.
(6) New starting compound: Dimethylbenzimidazole => N1-(5-Phospho-alpha-D-ribosyl)-5,6-dimethylbenzimidazole. Nicotinate D-ribonucleotide + Dimethylbenzimidazole <=> Nicotinate + N1-(5-Phospho-alpha-D-ribosyl)-5,6-dimethylbenzimidazole + H+ (R04148, EC 2.4.2.21). Catalysed by nicotinate-nucleotide--dimethylbenzimidazole phosphoribosyltransferase: cobT_2 (mvi_58580).
(7) N1-(5-Phospho-alpha-D-ribosyl)-5,6-dimethylbenzimidazole => alpha-Ribazole. N1-(5-Phospho-alpha-D-ribosyl)-5,6-dimethylbenzimidazole + H2O <=> alpha-Ribazole + Orthophosphate (R04594, EC 3.1.3.73). Catalysed by alpha-ribazole phosphatase: mvi_50120.
(8) Adenosine-GDP-cobinamide + alpha-Ribazole => Cobamide coenzyme. Cobamide coenzyme + GMP <=> Adenosine-GDP-cobinamide + alpha-Ribazole (R05223, EC 2.7.8.26). Catalysed by adenosylcobinamide-GDP ribazoletransferase: mvi_58590.

Reaction sequence 2 (genes listed for only part of it):
(1) Uroporphyrinogen III => Precorrin 2. 2 S-Adenosyl-L-methionine + Uroporphyrinogen III <=> 2 S-Adenosyl-L-homocysteine + Precorrin 2 (R03194, EC 2.1.1.107). Catalysed by uroporphyrin-III C-methyltransferase / precorrin-2 dehydrogenase / sirohydrochlorin ferrochelatase: cysG (mvi_19260).
(2) Precorrin 2 => Sirohydrochlorin. Precorrin 2 + NAD+ <=> Sirohydrochlorin + NADH + H+ (R03947, EC 1.3.1.76). Catalysed by uroporphyrin-III C-methyltransferase / precorrin-2 dehydrogenase / sirohydrochlorin ferrochelatase: cysG.
(3) Sirohydrochlorin => Cobalt-sirohydrochlorin. Reaction R05807. No gene is listed for this step.
(4) Cobalt-sirohydrochlorin => Cobalt-factor III. Cobalt-sirohydrochlorin + S-Adenosyl-L-methionine <=> Cobalt-factor III + S-Adenosyl-L-homocysteine (R05808, EC 2.1.1.151). Catalysed by precorrin-2/cobalt-factor-2 C20-methyltransferase: mvi_30720.
(5) Cobalt-factor III => Cobalt-precorrin 4. S-Adenosyl-L-methionine + Cobalt-factor III + Reduced acceptor <=> S-Adenosyl-L-homocysteine + Cobalt-precorrin 4 + Acceptor (R11580, EC 2.1.1.272). Catalysed by precorrin-3B C17-methyltransferase / cobalt-factor III methyltransferase: cobJ (mvi_30730).
(6) Cobalt-precorrin 4 => Cobalt-precorrin 5A. Cobalt-precorrin 4 + S-Adenosyl-L-methionine <=> Cobalt-precorrin 5A + S-Adenosyl-L-homocysteine (R05810, EC 2.1.1.271). Catalysed by precorrin-4/cobalt-precorrin-4 C11-methyltransferase: cobM (mvi_30770).
(7) Cobalt-precorrin 5A => Cobalt-precorrin 5B. Cobalt-precorrin 5A + H2O <=> Cobalt-precorrin 5B + Acetaldehyde (R07772, EC 3.7.1.12). Catalysed by cobalt-precorrin 5A hydrolase: cobE (mvi_30760).
(8) Cobalt-precorrin 5B => Cobalt-precorrin 6. Cobalt-precorrin 5B + S-Adenosyl-L-methionine <=> Cobalt-precorrin 6 + S-Adenosyl-L-homocysteine (R07773, EC 2.1.1.195). Catalysed by cobalt-precorrin-5B (C1)-methyltransferase: cbiD (mvi_30790).
(9) Cobalt-precorrin 6 => Cobalt-dihydro-precorrin 6. Cobalt-precorrin 6 + NADH + H+ <=> Cobalt-dihydro-precorrin 6 + NAD+ (R05812, EC 1.3.1.106). Catalysed by precorrin-6A/cobalt-precorrin-6A reductase: cobK (mvi_30740).
(10) Cobalt-dihydro-precorrin 6 => Cobalt-precorrin 7. Cobalt-dihydro-precorrin 6 + S-Adenosyl-L-methionine <=> Cobalt-precorrin 7 + S-Adenosyl-L-homocysteine + CO2 (R07774, EC 2.1.1.196). Catalysed by precorrin-6B C5,15-methyltransferase / cobalt-precorrin-6B C5,C15-methyltransferase: cobL (mvi_30750).
(11) Cobalt-precorrin 7 => Cobalt-precorrin 8. Cobalt-precorrin 7 + S-Adenosyl-L-methionine <=> Cobalt-precorrin 8 + S-Adenosyl-L-homocysteine (R07775, EC 2.1.1.289). Catalysed by precorrin-6B C5,15-methyltransferase / cobalt-precorrin-6B C5,C15-methyltransferase: cobL.
(12) Cobalt-precorrin 8 <=> Cobyrinate (R05814, EC 5.4.99.60). Catalysed by precorrin-8X/cobalt-precorrin-8 methylmutase: cobH (mvi_30710).
(13) Cobyrinate => Cob(II)yrinate a,c diamide. Cobyrinate + 2 L-Glutamine + 2 ATP + 2 H2O <=> Cob(II)yrinate a,c diamide + 2 L-Glutamate + 2 ADP + 2 Orthophosphate (R05815, EC 6.3.5.11). Catalysed by cobyrinic acid a,c-diamide synthase: cobB_2 (mvi_30800).

Reaction sequence 3 (genes listed for only part of it):
(1) Uroporphyrinogen III => Precorrin 2. Reaction R03194 (cysG), as in step 1 of reaction sequence 2.
(2) Precorrin 2 => Precorrin 3A. S-Adenosyl-L-methionine + Precorrin 2 <=> S-Adenosyl-L-homocysteine + Precorrin 3A + H+ (R03948, EC 2.1.1.130). Catalysed by precorrin-2/cobalt-factor-2 C20-methyltransferase: mvi_30720.
(3) Precorrin 3A => Precorrin 3B. Precorrin 3A + Oxygen + NADH + H+ <=> Precorrin 3B + NAD+ + H2O (R05217, EC 1.14.13.83). Catalysed by precorrin-3B synthase: mvi_30700.
(4) Precorrin 3B => Precorrin 4. S-Adenosyl-L-methionine + Precorrin 3B <=> S-Adenosyl-L-homocysteine + Precorrin 4 (R05180, EC 2.1.1.131). Catalysed by precorrin-3B C17-methyltransferase / cobalt-factor III methyltransferase: cobJ.
(5) Precorrin 4 => Precorrin 5. S-Adenosyl-L-methionine + Precorrin 4 <=> S-Adenosyl-L-homocysteine + Precorrin 5 (R05181, EC 2.1.1.133). Catalysed by precorrin-4/cobalt-precorrin-4 C11-methyltransferase: cobM.
(6) Precorrin 5 => Precorrin 6X. Reaction R05219. No gene is listed for this step.
(7) Precorrin 6X => Precorrin 6Y. Precorrin 6Y + NADP+ <=> Precorrin 6X + NADPH + H+ (R05150, EC 1.3.1.54). Catalysed by precorrin-6A/cobalt-precorrin-6A reductase: cobK.
(8) Precorrin 6Y => Precorrin 8X. 2 S-Adenosyl-L-methionine + Precorrin 6Y <=> 2 S-Adenosyl-L-homocysteine + Precorrin 8X + CO2 (R05149, EC 2.1.1.132). Catalysed by precorrin-6B C5,15-methyltransferase / cobalt-precorrin-6B C5,C15-methyltransferase: cobL.
(9) Precorrin 8X <=> Hydrogenobyrinate (R05177, EC 5.4.99.61). Catalysed by precorrin-8X/cobalt-precorrin-8 methylmutase: cobH.
(10) Hydrogenobyrinate => Hydrogenobyrinate a,c diamide. Hydrogenobyrinate + 2 L-Glutamine + 2 ATP + 2 H2O <=> Hydrogenobyrinate a,c diamide + 2 Orthophosphate + 2 L-Glutamate + 2 ADP (R05224, EC 6.3.5.9). Catalysed by cobyrinic acid a,c-diamide synthase: cobB_2.
(11) Hydrogenobyrinate a,c diamide => Cob(II)yrinate a,c diamide. Hydrogenobyrinate a,c diamide + Cobalt ion + ATP + H2O <=> Cob(II)yrinate a,c diamide + Orthophosphate + ADP + H+ (R05227, EC 6.6.1.2). Catalysed by cobaltochelatase CobN: mvi_30690; cobaltochelatase CobS: cobS (mvi_10010); cobaltochelatase CobT: cobT_1 (mvi_10020).

Reaction sequence 4 (genes listed for only part of it):
(1) L-Glutamate => L-Glutamyl-tRNA(Glu). tRNA(Glu) + L-Glutamate + ATP <=> L-Glutamyl-tRNA(Glu) + Diphosphate + AMP (R05578, EC 6.1.1.17). Catalysed by glutamyl-tRNA synthetase: gltX_3 (mvi_50920), mvi_62880, gltX_2 (mvi_35520).
(2) L-Glutamyl-tRNA(Glu) => (S)-4-Amino-5-oxopentanoate. Reaction R04109. No gene is listed for this step.
(3) (S)-4-Amino-5-oxopentanoate => 5-Aminolevulinate. Reaction R02272. No gene is listed for this step.
(4) 5-Aminolevulinate => Porphobilinogen. 2 5-Aminolevulinate <=> Porphobilinogen + 2 H2O (R00036, EC 4.2.1.24). Catalysed by porphobilinogen synthase: hemB (mvi_16530).
(5) Porphobilinogen => Hydroxymethylbilane. 4 Porphobilinogen + H2O <=> Hydroxymethylbilane + 4 Ammonia (R00084, EC 2.5.1.61). Catalysed by hydroxymethylbilane synthase: hemC (mvi_37320).
(6) Hydroxymethylbilane => Uroporphyrinogen III. Hydroxymethylbilane <=> Uroporphyrinogen III + H2O (R03165, EC 4.2.1.75). Catalysed by uroporphyrinogen-III synthase: mvi_41630.
(7) Uroporphyrinogen III => Coproporphyrinogen III. Uroporphyrinogen III <=> Coproporphyrinogen III + 4 CO2 (R03197, EC 4.1.1.37). Catalysed by uroporphyrinogen decarboxylase: hemE (mvi_14580).
(8) Coproporphyrinogen III => Protoporphyrinogen IX. Coproporphyrinogen III + Oxygen <=> Protoporphyrinogen IX + 2 CO2 + 2 H2O (R03220, EC 1.3.3.3). Catalysed by coproporphyrinogen III oxidase: hemF (mvi_31580). Alternatively: Coproporphyrinogen III + 2 S-Adenosyl-L-methionine <=> Protoporphyrinogen IX + 2 CO2 + 2 L-Methionine + 2 5'-Deoxyadenosine (R06895, EC 1.3.98.3). Catalysed by oxygen-independent coproporphyrinogen III oxidase: hemN_2 (mvi_55920).
(9) Protoporphyrinogen IX => Protoporphyrin. Protoporphyrinogen IX + 3 Acceptor <=> Protoporphyrin + 3 Reduced acceptor (R12605, EC 1.3.99.-). Catalysed by protoporphyrinogen IX oxidase: mvi_14570.
(10) Protoporphyrin => Heme. Protoporphyrin + Fe2+ <=> Heme + 2 H+ (R00310, EC 4.98.1.1). Catalysed by protoporphyrin/coproporphyrin ferrochelatase: hemH (mvi_58530).

Further reactions:
  Coproporphyrin III => Fe-coproporphyrin III. Fe-coproporphyrin III + 2 H+ <=> Coproporphyrin III + Fe2+ (R11329, EC 4.99.1.9). Catalysed by protoporphyrin/coproporphyrin ferrochelatase: hemH.
  Glycine => 5-Aminolevulinate. Succinyl-CoA + Glycine <=> 5-Aminolevulinate + CoA + CO2 (R00830, EC 2.3.1.37). Catalysed by 5-aminolevulinate synthase: hemA_1 (mvi_09290), hemA_2 (mvi_14240).
  Sirohydrochlorin => Siroheme. Siroheme + 2 H+ <=> Fe2+ + Sirohydrochlorin (R02864, EC 4.99.1.4). Catalysed by uroporphyrin-III C-methyltransferase / precorrin-2 dehydrogenase / sirohydrochlorin ferrochelatase: cysG.
  Cob(II)yrinate a,c diamide => Cob(I)yrinate a,c diamide. 2 Cob(II)yrinate a,c diamide + Reduced FMN <=> 2 Cob(I)yrinate a,c diamide + FMN + 2 H+ (R05218, EC 1.16.8.-). Catalysed by cob(II)yrinic acid a,c-diamide reductase: hpaC (mvi_23750).
  Cob(I)yrinate a,c diamide => Adenosyl cobyrinate a,c diamide. Cob(I)yrinate a,c diamide + ATP <=> Adenosyl cobyrinate a,c diamide + Triphosphate (R05220, EC 2.5.1.17). Catalysed by cob(I)alamin adenosyltransferase: mvi_10590; cob(I)alamin adenosyltransferase: cobO.
  Uroporphyrinogen I => Coproporphyrinogen I. Uroporphyrinogen I <=> Coproporphyrinogen I + 4 CO2 (R04972, EC 4.1.1.37). Catalysed by uroporphyrinogen decarboxylase: hemE.
  Protoporphyrin => Magnesium protoporphyrin. ATP + Protoporphyrin + Magnesium cation + H2O <=> ADP + Orthophosphate + Magnesium protoporphyrin + 2 H+ (R03877, EC 6.6.1.1). Catalysed by magnesium chelatase subunit H: bchH (mvi_09190); magnesium chelatase subunit D: bchD (mvi_09310); magnesium chelatase subunit I: mvi_09300.
  Magnesium protoporphyrin => Magnesium protoporphyrin monomethyl ester. S-Adenosyl-L-methionine + Magnesium protoporphyrin <=> S-Adenosyl-L-homocysteine + Magnesium protoporphyrin monomethyl ester (R04237, EC 2.1.1.11). Catalysed by magnesium-protoporphyrin O-methyltransferase: mvi_09210.
  Magnesium protoporphyrin monomethyl ester => 13(1)-Hydroxy-magnesium-protoporphyrin IX 13-monomethyl ester. Magnesium protoporphyrin monomethyl ester + NADPH + H+ + Oxygen <=> 13(1)-Hydroxy-magnesium-protoporphyrin IX 13-monomethyl ester + NADP+ + H2O (R06265, EC 1.14.13.81). Catalysed by magnesium-protoporphyrin IX monomethyl ester (oxidative) cyclase: acsF (mvi_09270).
  13(1)-Hydroxy-magnesium-protoporphyrin IX 13-monomethyl ester => 13(1)-Oxo-magnesium-protoporphyrin IX 13-monomethyl ester. 13(1)-Hydroxy-magnesium-protoporphyrin IX 13-monomethyl ester + NADPH + H+ + Oxygen <=> 13(1)-Oxo-magnesium-protoporphyrin IX 13-monomethyl ester + NADP+ + 2 H2O (R06266, EC 1.14.13.81). Catalysed by magnesium-protoporphyrin IX monomethyl ester (oxidative) cyclase: acsF.
  13(1)-Oxo-magnesium-protoporphyrin IX 13-monomethyl ester => Divinylprotochlorophyllide. 13(1)-Oxo-magnesium-protoporphyrin IX 13-monomethyl ester + NADPH + H+ + Oxygen <=> Divinylprotochlorophyllide + NADP+ + 2 H2O (R06267, EC 1.14.13.81). Catalysed by magnesium-protoporphyrin IX monomethyl ester (oxidative) cyclase: acsF.
  Chlorophyllide => Chlorophyll a. Chlorophyllide + Phytyl diphosphate <=> Chlorophyll a + Diphosphate (R06284, EC 2.5.1.62). Catalysed by chlorophyll/bacteriochlorophyll a synthase: mvi_09130.
  Chlorophyllide => 3-Vinylbacteriochlorophyllide a. Chlorophyllide + 2 Reduced ferredoxin + ATP + H2O + 2 H+ <=> 3-Vinylbacteriochlorophyllide a + 2 Oxidized ferredoxin + ADP + Orthophosphate (R09053, EC 1.3.7.15). Catalysed by 3,8-divinyl chlorophyllide a/chlorophyllide a reductase subunit X: mvi_08980; 3,8-divinyl chlorophyllide a/chlorophyllide a reductase subunit Y: bchY (mvi_08990); 3,8-divinyl chlorophyllide a/chlorophyllide a reductase subunit Z: mvi_09000.
  3-Vinylbacteriochlorophyllide a => 3-Hydroxyethylbacteriochlorophyllide a. 3-Vinylbacteriochlorophyllide a + H2O <=> 3-Hydroxyethylbacteriochlorophyllide a (R09054, EC 4.2.1.165). Catalysed by 3-vinyl bacteriochlorophyllide hydratase: mvi_09160.
  3-Hydroxyethylbacteriochlorophyllide a => Bacteriochlorophyllide a. 3-Hydroxyethylbacteriochlorophyllide a + NAD+ <=> Bacteriochlorophyllide a + NADH + H+ (R09055, EC 1.1.1.396). Catalysed by bacteriochlorophyllide a dehydrogenase: mvi_08970.
  Bacteriochlorophyllide b => Geranylgeranyl bacteriochlorophyllide b. Bacteriochlorophyllide b + Geranylgeranyl diphosphate <=> Geranylgeranyl bacteriochlorophyllide b + Diphosphate (R11517, EC 2.5.1.133). Catalysed by chlorophyll/bacteriochlorophyll a synthase: mvi_09130.
  Geranylgeranyl bacteriochlorophyllide b => Bacteriochlorophyll b. Geranylgeranyl bacteriochlorophyllide b + 3 NADPH + 3 H+ <=> Bacteriochlorophyll b + 3 NADP+ (R11518, EC 1.3.1.111). Catalysed by geranylgeranyl diphosphate/geranylgeranyl-bacteriochlorophyllide a reductase: bchP (mvi_09110).
  Bacteriochlorophyllide a => Geranylgeranyl bacteriochlorophyllide a. Geranylgeranyl diphosphate + Bacteriochlorophyllide a <=> Geranylgeranyl bacteriochlorophyllide a + Diphosphate (R11514, EC 2.5.1.133). Catalysed by chlorophyll/bacteriochlorophyll a synthase: mvi_09130.
  Geranylgeranyl bacteriochlorophyllide a => Bacteriochlorophyll a. Bacteriochlorophyll a + 3 NADP+ <=> Geranylgeranyl bacteriochlorophyllide a + 3 NADPH + 3 H+ (R11226, EC 1.3.1.111). Catalysed by geranylgeranyl diphosphate/geranylgeranyl-bacteriochlorophyllide a reductase: bchP.
  Chlorophyllide => 3-Hydroxyethylchlorophyllide a. Chlorophyllide + H2O <=> 3-Hydroxyethylchlorophyllide a (R09059, EC 4.2.1.165). Catalysed by 3-vinyl bacteriochlorophyllide hydratase: mvi_09160.
  3-Hydroxyethylchlorophyllide a => 3-Hydroxyethylbacteriochlorophyllide a. 3-Hydroxyethylchlorophyllide a + 2 Reduced ferredoxin + ATP + H2O + 2 H+ <=> 3-Hydroxyethylbacteriochlorophyllide a + 2 Oxidized ferredoxin + ADP + Orthophosphate (R09060, EC 1.3.7.15). Catalysed by 3,8-divinyl chlorophyllide a/chlorophyllide a reductase subunit X: mvi_08980; 3,8-divinyl chlorophyllide a/chlorophyllide a reductase subunit Y: bchY; 3,8-divinyl chlorophyllide a/chlorophyllide a reductase subunit Z: mvi_09000.
  Chlorophyllide b => Chlorophyll b. Chlorophyllide b + Phytyl diphosphate <=> Chlorophyll b + Diphosphate (R09067, EC 2.5.1.62). Catalysed by chlorophyll/bacteriochlorophyll a synthase: mvi_09130.
  Protochlorophyllide => Chlorophyllide. Chlorophyllide + Oxidized ferredoxin + 2 ADP + 2 Orthophosphate <=> Protochlorophyllide + Reduced ferredoxin + 2 ATP + 2 H2O (R06282, EC 1.3.7.7). Catalysed by light-independent protochlorophyllide reductase subunit L: bchL (mvi_09200); light-independent protochlorophyllide reductase subunit N: bchN (mvi_09170); light-independent protochlorophyllide reductase subunit B: bchB (mvi_09180).
  Fe2+ => Fe3+. Oxygen + 4 Fe2+ + 4 H+ <=> 4 Fe3+ + 2 H2O (R00078, EC 1.16.3.1). Catalysed by bacterioferritin: bfr (mvi_13890).
  Heme => Heme O. Heme + H2O + trans,trans-Farnesyl diphosphate <=> Heme O + Diphosphate (R07411, EC 2.5.1.141). Catalysed by heme o synthase: ctaB (mvi_21100).
  Heme O => Heme A. Heme O + H2O + 2 Acceptor <=> Heme A + 2 Reduced acceptor (R07412, EC 1.17.99.9). Catalysed by heme a synthase: ctaA (mvi_10870).
  Heme => Biliverdin-IX-delta + Fe2+. Heme + 3 Reduced acceptor + 3 Oxygen <=> Biliverdin-IX-delta + CO + Fe2+ + 3 Acceptor + 3 H2O (R11816, EC 1.14.99.58). Catalysed by heme oxygenase (biliverdin-IX-beta and delta-forming): mvi_18360.
  Heme => Biliverdin-IX-beta + Fe2+. Heme + 3 Reduced acceptor + 3 Oxygen <=> Biliverdin-IX-beta + CO + Fe2+ + 3 Acceptor + 3 H2O (R11817, EC 1.14.99.58). Catalysed by heme oxygenase (biliverdin-IX-beta and delta-forming): mvi_18360.
  Cob(I)alamin => Cobamide coenzyme. ATP + Cob(I)alamin <=> Triphosphate + Cobamide coenzyme (R01492, EC 2.5.1.17). Catalysed by cob(I)alamin adenosyltransferase: mvi_10590; cob(I)alamin adenosyltransferase: cobO.
  Cobinamide => Adenosyl cobinamide. ATP + Cobinamide <=> Triphosphate + Adenosyl cobinamide (R07268, EC 2.5.1.17). Catalysed by cob(I)alamin adenosyltransferase: mvi_10590; cob(I)alamin adenosyltransferase: cobO.

This pathway is Porphyrin metabolism - Methylobacterium indicum.
KEGG pathway mind00860
Class: Metabolism > Metabolism of cofactors and vitamins

Porphyrins are a group of chemical compounds with the backbone ring structure consisting of four linked pyrrole units. Metal complexes of porphyrins, as well as those of corrinoids with the one-carbon shorter ring structure, play important biological roles. They include iron-containing heme, magnesium-containing chlorophyll, nickel-containing coenzyme F430 and cobalt-containing cobamide (such as vitamin B12 coenzyme) as shown in this map.

Modules complete in this genome:
  Cobalamin biosynthesis, cobyrinate a,c-diamide => cobalamin (M00122)
